Citrate cycle (TCA cycle) - Thalassotalea fonticola
KEGG pathway tft00020
Organism: Thalassotalea fonticola (Prokaryotes > Bacteria > other Gammaproteobacteria > Thalassotalea)
Derived from the reference map by orthology, which does not show that the pathway is active here.
Only part of this genome's gene assignments is listed here.
Class: Metabolism > Carbohydrate metabolism

Citrate cycle, second carbon oxidation, 2-oxoglutarate => oxaloacetate (module M00011, complete in this genome)
1) 2-Oxoglutarate + Enzyme N6-(lipoyl)lysine => [Dihydrolipoyllysine-residue succinyltransferase] S-succinyldihydrolipoyllysine. Reaction R00621 then R03316 or R01700.
2) [Dihydrolipoyllysine-residue succinyltransferase] S-succinyldihydrolipoyllysine <=> Succinyl-CoA + Enzyme N6-(dihydrolipoyl)lysine. Succinyl-CoA + Enzyme N6-(dihydrolipoyl)lysine <=> CoA + [Dihydrolipoyllysine-residue succinyltransferase] S-succinyldihydrolipoyllysine (R02570, EC 2.3.1.61). Catalysed by 2-oxoglutarate dehydrogenase E2 component (dihydrolipoamide succinyltransferase): odhB (RI844_02375).
3) Enzyme N6-(dihydrolipoyl)lysine <=> Enzyme N6-(lipoyl)lysine. Enzyme N6-(dihydrolipoyl)lysine + NAD+ <=> Enzyme N6-(lipoyl)lysine + NADH + H+ (R07618, EC 1.8.1.4). Catalysed by dihydrolipoyl dehydrogenase: lpdA (RI844_10455).
4) Succinyl-CoA <=> Succinate. ATP + Succinate + CoA <=> ADP + Orthophosphate + Succinyl-CoA (R00405, EC 6.2.1.5). Catalysed by succinyl-CoA synthetase alpha subunit: sucD (RI844_02390); succinyl-CoA synthetase beta subunit: sucC (RI844_02385).
5) Succinate <=> Fumarate. Quinone + Succinate <=> Hydroquinone + Fumarate (R02164, EC 1.3.5.1). Catalysed by succinate dehydrogenase flavoprotein subunit: sdhA (RI844_02360); succinate dehydrogenase cytochrome b subunit: sdhC (RI844_02350); succinate dehydrogenase membrane anchor subunit: sdhD (RI844_02355).
6) Fumarate <=> (S)-Malate. Reaction R01082.
7) (S)-Malate <=> Oxaloacetate. (S)-Malate + NAD+ <=> Oxaloacetate + NADH + H+ (R00342, EC 1.1.1.37). Catalysed by malate dehydrogenase: mdh (RI844_17720).

Pyruvate oxidation, pyruvate => acetyl-CoA (module M00307, complete in this genome)
1) Pyruvate + Thiamin diphosphate => 2-(alpha-Hydroxyethyl)thiamine diphosphate. Pyruvate + Thiamin diphosphate <=> 2-(alpha-Hydroxyethyl)thiamine diphosphate + CO2 (R00014, EC 1.2.4.1). Catalysed by pyruvate dehydrogenase E1 component: aceE (RI844_10465).
2) 2-(alpha-Hydroxyethyl)thiamine diphosphate + Enzyme N6-(lipoyl)lysine <=> [Dihydrolipoyllysine-residue acetyltransferase] S-acetyldihydrolipoyllysine + Thiamin diphosphate (R03270, EC 1.2.4.1). Catalysed by pyruvate dehydrogenase E1 component: aceE.
3) [Dihydrolipoyllysine-residue acetyltransferase] S-acetyldihydrolipoyllysine <=> Acetyl-CoA + Enzyme N6-(dihydrolipoyl)lysine. Acetyl-CoA + Enzyme N6-(dihydrolipoyl)lysine <=> CoA + [Dihydrolipoyllysine-residue acetyltransferase] S-acetyldihydrolipoyllysine (R02569, EC 2.3.1.12). Catalysed by pyruvate dehydrogenase E2 component (dihydrolipoyllysine-residue acetyltransferase): aceF (RI844_10460).
- Alternative to steps 1-3: Pyruvate => Acetyl-CoA. Pyruvate + CoA + NAD+ <=> Acetyl-CoA + CO2 + NADH + H+ (R00209, EC 1.2.1.104). Catalysed by pyruvate dehydrogenase E1 component: aceE; dihydrolipoyl dehydrogenase: lpdA; pyruvate dehydrogenase E2 component (dihydrolipoyllysine-residue acetyltransferase): aceF.
4) Enzyme N6-(dihydrolipoyl)lysine <=> Enzyme N6-(lipoyl)lysine. Reaction R07618 (lpdA), as in step 3 of module M00011.

Citrate cycle, first carbon oxidation, oxaloacetate => 2-oxoglutarate (module M00010, complete in this genome)
1) Oxaloacetate + Acetyl-CoA <=> Citrate. Citrate + CoA <=> Acetyl-CoA + H2O + Oxaloacetate (R00351, EC 2.3.3.1, 2.3.3.5). Catalysed by citrate synthase: RI844_02345; 2-methylcitrate synthase: prpC (RI844_01725).
2) Citrate <=> Isocitrate. Citrate <=> cis-Aconitate + H2O (R01325, EC 4.2.1.3). Catalysed by aconitate hydratase 2 / 2-methylisocitrate dehydratase: acnB (RI844_10420). Then: Isocitrate <=> cis-Aconitate + H2O (R01900, EC 4.2.1.3). Catalysed by aconitate hydratase 2 / 2-methylisocitrate dehydratase: acnB. Alternatively: Citrate <=> Isocitrate (R01324, EC 4.2.1.3). Catalysed by aconitate hydratase 2 / 2-methylisocitrate dehydratase: acnB.
3) Isocitrate => 2-Oxoglutarate. Reaction R01899 then R00268 or R00267 or R00709.

Further reactions
- Oxaloacetate => Phosphoenolpyruvate. ATP + Oxaloacetate <=> ADP + Phosphoenolpyruvate + CO2 (R00341, EC 4.1.1.49). Catalysed by phosphoenolpyruvate carboxykinase (ATP): pckA (RI844_15030).

Modules complete in this genome
- Citrate cycle, first carbon oxidation, oxaloacetate => 2-oxoglutarate (M00010)
- Citrate cycle, second carbon oxidation, 2-oxoglutarate => oxaloacetate (M00011)
- Gluconeogenesis, oxaloacetate => fructose-6P (M00003)
- Pyruvate oxidation, pyruvate => acetyl-CoA (M00307)
- Methylcitrate cycle (M00982)
